# Ascorbate and aldarate metabolism - Carnobacterium inhibens
KEGG pathway caw00053
Organism: Carnobacterium inhibens (Prokaryotes > Bacteria > Bacilli > Carnobacterium)
Genes are placed on KEGG's reference pathway by orthology. The organism may not use every step.
Class: Metabolism > Carbohydrate metabolism

Reactions
UDP-glucose => UDP-glucuronate. UDP-glucose + H2O + 2 NAD+ <=> UDP-glucuronate + 2 NADH + 2 H+ (R00286, EC 1.1.1.22). Catalysed by UDPglucose 6-dehydrogenase: Q783_07055.
D-Glucuronolactone <=> D-Glucarate. D-Glucuronolactone + NAD+ + 2 H2O <=> D-Glucarate + NADH + H+ (R02957, EC 1.2.1.3). Catalysed by aldehyde dehydrogenase (NAD+): Q783_08805.
2,5-Dioxopentanoate <=> 2-Oxoglutarate. 2,5-Dioxopentanoate + NADP+ + H2O <=> 2-Oxoglutarate + NADPH + H+ (R00264, EC 1.2.1.3). Catalysed by aldehyde dehydrogenase (NAD+): Q783_08805.
